A KEGG organism pathway
Organism: Nestor notabilis (Kea) (Eukaryotes > Animals > Birds > Psittaciformes)
Genes are placed on KEGG's reference pathway by orthology. The organism may not use every step.

## Reaction sequence 1
1) (Gal)2 (GlcA)1 (Xyl)1 (Ser)1 => (Gal)2 (GlcA)1 (GlcNAc)1 (Xyl)1 (Ser)1. UDP-N-acetyl-D-glucosamine + G00157 <=> UDP + G00162 (R05930, EC 2.4.1.223). Catalysed by alpha-1,4-N-acetylglucosaminyltransferase EXTL2: EXTL2 (104399829); alpha-1,4-N-acetylglucosaminyltransferase EXTL3: EXTL3 (104412037).
2) (Gal)2 (GlcA)1 (GlcNAc)1 (Xyl)1 (Ser)1 => (Gal)2 (GlcA)2 (GlcNAc)1 (Xyl)1 (Ser)1. UDP-D-glucuronate + G00162 <=> UDP + G00163 (R05935, EC 2.4.1.225). Catalysed by glucuronyl/N-acetylglucosaminyl transferase EXT1: EXT1 (104403804); glucuronyl/N-acetylglucosaminyl transferase EXT2: EXT2 (104409474).
3) (Gal)2 (GlcA)2 (GlcNAc)1 (Xyl)1 (Ser)1 => (Gal)2 (GlcA)2 (GlcNAc)2 (Xyl)1 (Ser)1. UDP-N-acetyl-D-glucosamine + G00163 <=> UDP + G00164 (R05936, EC 2.4.1.224). Catalysed by alpha-1,4-N-acetylglucosaminyltransferase EXTL3: EXTL3.

## Reaction sequence 2 (genes listed for only part of it)
1) [Protein]-L-serine => (Xyl)1 (Ser)1. UDP-D-xylose + [Protein]-L-serine <=> UDP + G00154 (R05925, EC 2.4.2.26). Catalysed by protein xylosyltransferase: XYLT2 (104405707), XYLT1 (104409747).
2) (Xyl)1 (Ser)1 => (Gal)1 (Xyl)1 (Ser)1. UDP-D-galactose + G00154 <=> UDP + G00155 (R05926, EC 2.4.1.133). Catalysed by xylosylprotein 4-beta-galactosyltransferase: B4GALT7 (104400468).
3) (Gal)1 (Xyl)1 (Ser)1 => (Gal)2 (Xyl)1 (Ser)1. UDP-D-galactose + G00155 <=> UDP + G00156 (R05927, EC 2.4.1.134). Catalysed by galactosylxylosylprotein 3-beta-galactosyltransferase: B3GALT6 (104403522).
4) (Gal)2 (Xyl)1 (Ser)1 => (Gal)2 (GlcA)1 (Xyl)1 (Ser)1. Reaction R05928. No gene is listed for this step.

## Further reactions
G00164 + UDP-D-glucuronate <=> G00165 + UDP (R10138, EC 2.4.1.225). Catalysed by glucuronyl/N-acetylglucosaminyl transferase EXT1: EXT1; glucuronyl/N-acetylglucosaminyl transferase EXT2: EXT2.
G00165 + UDP-N-acetyl-D-glucosamine <=> G13062 + UDP (R10139, EC 2.4.1.224). Catalysed by glucuronyl/N-acetylglucosaminyl transferase EXT1: EXT1; glucuronyl/N-acetylglucosaminyl transferase EXT2: EXT2.

## Other genes on the map
104410767: bifunctional heparan sulfate N-deacetylase/N-sulfotransferase 1 [K02576; EC 3.5.1.-, 2.8.2.8]
NDST2 (104405402): bifunctional heparan sulfate N-deacetylase/N-sulfotransferase 2 [K02577; EC 3.5.1.-, 2.8.2.8]
GLCE (104411237): D-glucuronyl C5-epimerase [K01793; EC 5.1.3.17]
HS6ST1 (104401718): heparan-sulfate 6-O-sulfotransferase 1 [K02514; EC 2.8.2.-]
HS6ST3 (104410286): heparan-sulfate 6-O-sulfotransferase 3 [K08103; EC 2.8.2.-]
HS3ST1 (104401550): heparan sulfate glucosamine 3-O-sulfotransferase 1 [K01024; EC 2.8.2.23]
104413461: heparan sulfate glucosamine 3-O-sulfotransferase 1-like [K01024; EC 2.8.2.23]
104411714: heparan sulfate glucosamine 3-O-sulfotransferase 3B1 [K07809; EC 2.8.2.30]
104413478: heparan sulfate glucosamine 3-O-sulfotransferase 3B1-like [K07809; EC 2.8.2.30]
HS3ST5 (104411266): heparan sulfate glucosamine 3-O-sulfotransferase 5 [K08104; EC 2.8.2.23]

This pathway is Glycosaminoglycan biosynthesis - heparan sulfate / heparin - Nestor notabilis (Kea).
KEGG pathway nnt00534
Class: Metabolism > Glycan biosynthesis and metabolism

## Modules complete in this genome
Glycosaminoglycan biosynthesis, heparan sulfate backbone (M00059)
